Protein homeostasis > ubiquitin-proteasome system > ubiquitin-fold protein conjugation > Cullin-based ubiquitylation complexes > CUL3-BTB E3 ubiquitin ligase complexes > BTB/POZ substrate adaptor activities > substrate adaptor (NPY)
Durio zibethinus, MapMan bin assignment (PLAZA 5.0)

Identifier: 19.2.2.8.2.2.8
Parent bin: Protein homeostasis > ubiquitin-proteasome system > ubiquitin-fold protein conjugation > Cullin-based ubiquitylation complexes > CUL3-BTB E3 ubiquitin ligase complexes > BTB/POZ substrate adaptor activities

Genes assigned to this bin (6):
Duzib132G0745, Duzib147G1336, Duzib168G2037, Duzib187G1263, Duzib187G1517, Duzib248G0988
